Organism: Candidatus Methanobinarius endosymbioticus. Proteins placed by automatic annotation (unreviewed entries).

Sub-pathway: NAD(+) from deamido-NAD(+) (ammonia route)
Step 1 of 1: NAD(+) synthase (EC 6.3.1.5). Genes: nadE (ALNOE001_12660, A0A366MBN5)
  deamido-NAD(+) + NH4(+) + ATP = AMP + diphosphate + NAD(+) + H(+) [RHEA:21188]

Sub-pathway: NAD(+) from nicotinamide D-ribonucleotide
Step 1 of 1: nicotinamide-nucleotide adenylyltransferase (EC 2.7.7.1). Genes: ALNOE001_18020 (A0A366M8K2)
  beta-nicotinamide D-ribonucleotide + ATP + H(+) = diphosphate + NAD(+) [RHEA:21360]

Sub-pathway: iminoaspartate from L-aspartate (dehydrogenase route)
Step 1 of 1: aspartate dehydrogenase (EC 1.4.1.21). Genes: nadX (ALNOE001_03540, A0A366MDX7)
  L-aspartate + NADP(+) + H2O = oxaloacetate + NH4(+) + NADPH + H(+) [RHEA:11784]
  L-aspartate + NAD(+) + H2O = oxaloacetate + NH4(+) + NADH + H(+) [RHEA:11788]

Sub-pathway: quinolinate from iminoaspartate
Step 1 of 1: quinolinate synthase (EC 2.5.1.72). Genes: nadA (ALNOE001_08000, A0A366MCE1)
  iminosuccinate + dihydroxyacetone phosphate = quinolinate + phosphate + 2 H2O + H(+) [RHEA:25888]

Sub-pathway: nicotinate D-ribonucleotide from quinolinate
Step 1 of 1: nicotinate-nucleotide diphosphorylase (carboxylating) (EC 2.4.2.19). Genes: ALNOE001_08030 (A0A366MDF8)
  nicotinate beta-D-ribonucleotide + CO2 + diphosphate = quinolinate + 5-phospho-alpha-D-ribose 1-diphosphate + 2 H(+) [RHEA:12733]

Pathway: NAD(+) biosynthesis (cofactor biosynthesis) in Candidatus Methanobinarius endosymbioticus.
